Pathway: Folate transport and metabolism - Chryseobacterium indologenes
KEGG pathway cio04981
Organism: Chryseobacterium indologenes (Prokaryotes > Bacteria > Bacteroidota > Chryseobacterium)
Genes are placed on KEGG's reference pathway by orthology. The organism may not use every step.
Class: Organismal Systems > Digestive system

Genes:
  CEQ15_20230: 5-formyltetrahydrofolate cyclo-ligase [K01934; EC 6.3.3.2]
  CEQ15_21670: dihydrofolate reductase [K00287; EC 1.5.1.3]
  glyA (CEQ15_13585): serine hydroxymethyltransferase [K00600; EC 2.1.2.1]
  CEQ15_12700: thymidylate synthase [K00560; EC 2.1.1.45]
  CEQ15_20750: 5-methyltetrahydrofolate--homocysteine methyltransferase [K00548; EC 2.1.1.13]
  metH (CEQ15_20760): methionine synthase [K00548; EC 2.1.1.13]
